Clusters of the STRING functional association network
Organism: Zea mays

ESCRT complex, and Multivesicular body: LOC103651140, A0A1D6FE31, A0A1D6FZB5, A0A1D6GNW6, A0A1D6HEC6, A0A1D6IBE8, Umc2748, A0A1D6JR08, A0A1D6JZ51, A0A1D6KRZ6, Pco100001, A0A1D6L8F6, A0A1D6LQX2, A0A1D6LQX3, A0A1D6LXR8, Umc2756, A0A1D6MBY1, A0A1D6MR75, LOC103651086, A0A1D6NMB1, A0A1D6NWJ2, A0A1D6NZK8, A0A1D6P3C0, A0A1D6PIN9, A0A1D6PN30, A0A1D6PV38, A0A1D6PZY5, LOC103654298, A0A1X7YGK1, B4FH14_MAIZE, B4FJ73_MAIZE, Cl9441_1b, B4FU00_MAIZE, B6T4F7_MAIZE, B6TVZ1_MAIZE, Pco062079a, B6U8I2_MAIZE, B8A2W9_MAIZE, C0HE93_MAIZE, C0PAX3_MAIZE, C0PNJ6_MAIZE, K7TNF7_MAIZE, K7WAK3_MAIZE, Sal1
ESCRT complex, and Regulation of vacuolar transport: LOC103651140, A0A1D6FE31, A0A1D6FZB5, A0A1D6IBE8, Umc2748, A0A1D6JR08, A0A1D6JZ51, Pco100001, A0A1D6L8F6, A0A1D6LQX2, A0A1D6LQX3, A0A1D6LXR8, Umc2756, A0A1D6MBY1, A0A1D6MR75, LOC103651086, A0A1D6NWJ2, A0A1D6NZK8, A0A1D6P3C0, A0A1D6PIN9, A0A1D6PN30, A0A1D6PV38, A0A1D6PZY5, A0A1X7YGK1, B4FH14_MAIZE, B4FJ73_MAIZE, Cl9441_1b, B4FU00_MAIZE, B6T4F7_MAIZE, B6TVZ1_MAIZE, Pco062079a, B8A2W9_MAIZE, C0HE93_MAIZE, C0PAX3_MAIZE, C0PNJ6_MAIZE, K7TNF7_MAIZE, K7WAK3_MAIZE, Sal1
ESCRT complex: LOC103651140, A0A1D6FZB5, A0A1D6IBE8, Umc2748, A0A1D6JR08, Pco100001, A0A1D6MBY1, A0A1D6MR75, LOC103651086, A0A1D6P3C0, A0A1D6PIN9, A0A1D6PN30, A0A1D6PV38, A0A1D6PZY5, B4FH14_MAIZE, B4FJ73_MAIZE, Cl9441_1b, B6T4F7_MAIZE, B6TVZ1_MAIZE, C0HE93_MAIZE, C0PAX3_MAIZE, C0PNJ6_MAIZE, K7TNF7_MAIZE
ESCRT complex: LOC103651140, A0A1D6FZB5, A0A1D6IBE8, Umc2748, A0A1D6JR08, A0A1D6MBY1, A0A1D6MR75, LOC103651086, A0A1D6P3C0, A0A1D6PIN9, A0A1D6PV38, B4FJ73_MAIZE, Cl9441_1b, B6TVZ1_MAIZE, C0HE93_MAIZE, C0PAX3_MAIZE, C0PNJ6_MAIZE, K7TNF7_MAIZE
ESCRT assembly domain, and Snf8/Vps36 family: LOC103651140, A0A1D6FZB5, Umc2748, A0A1D6JR08, LOC103651086, A0A1D6PIN9, B4FJ73_MAIZE, Cl9441_1b, B6TVZ1_MAIZE, C0HE93_MAIZE, C0PAX3_MAIZE, C0PNJ6_MAIZE, K7TNF7_MAIZE
ESCRT assembly domain: LOC103651140, A0A1D6JR08, A0A1D6PIN9, B6TVZ1_MAIZE, C0HE93_MAIZE, K7TNF7_MAIZE
Snf8/Vps36 family, and Snf7 family: A0A1D6FZB5, Umc2748, LOC103651086, Cl9441_1b, C0PNJ6_MAIZE
Mixed, incl. Regulation of vacuolar transport, and Multivesicular body membrane: A0A1D6LQX3, A0A1D6LXR8, Umc2756, A0A1D6NWJ2, A0A1D6NZK8, A0A1X7YGK1, B4FU00_MAIZE, Pco062079a, B8A2W9_MAIZE, K7WAK3_MAIZE, Sal1
Vta1, C-terminal, and MIT domain superfamily: Umc2756, A0A1D6NZK8, B4FU00_MAIZE, B8A2W9_MAIZE, Sal1
Regulation of vacuolar transport, and Snf7 family: A0A1D6LQX3, A0A1D6LXR8, A0A1D6NWJ2, Pco062079a, K7WAK3_MAIZE
Endosome to plasma membrane protein transport, and Snf7 family: A0A1D6GNW6, A0A1D6HEC6, A0A1D6KRZ6, A0A1D6NMB1, LOC103654298, B6U8I2_MAIZE
Mixed, incl. SUZ domain, and Primary miRNA processing: A0A1D6IK73, A0A1D6J4J9, A0A1D6KC70, Srp31, Pco118328a
RHOBTB3 ATPase cycle, and Ubiquitin carboxyl-terminal hydrolase: A0A1D6EAT2, A0A1D6HBS2, LOC100278158, A0A1D6JUB7, A0A1D6NI32, B4FKR4_MAIZE
BRO1 domain-containing protein BROX, and Platelet Aggregation (Plug Formation): A0A1D6F5N4, A0A1D6G2V7, A0A1D6M6G3, A0A1D6MBR9, B4FK45_MAIZE, Cl40343_1
Mixed, incl. Interferon gamma signaling, and Glutathione S-transferase T1/2/3: A0A1D6DU91, A0A1D6E395, A0A1D6EL24, A0A1D6EM86, A0A1D6ETW3, A0A1D6F3V9, A0A1D6FRP8, A0A1D6FUM4, A0A1D6G835, A0A1D6GD63, LOC100193950, A0A1D6H4M6, A0A1D6H4M7, A0A1D6HB35, A0A1D6HFN9, A0A1D6HTN6, A0A1D6HVT8, A0A1D6I8M9, LOC100277586, A0A1D6J635, A0A1D6JAA6, A0A1D6KCC9, A0A1D6KVU9, A0A1D6L052, A0A1D6L5Q9, A0A1D6L7P3, A0A1D6L7T1, A0A1D6L9C9, LOC103644246, A0A1D6LE64, A0A1D6LHN9, A0A1D6MCT0, A0A1D6N0B2, A0A1D6NL79, A0A1D6P6R3, A0A1D6PJA3, A0A1D6PTB6, A0A1D6Q5W7, A0A1D6QTD0, A0A1R3Q6M4, B4F8T3_MAIZE, Pco080661a, B6SXP6_MAIZE, B6U9D5_MAIZE, Piip2, B8A2V3_MAIZE, C0HF65_MAIZE, K7TUZ4_MAIZE, K7V1D8_MAIZE, K7VCZ3_MAIZE
Mixed, incl. Interferon gamma signaling, and Glutathione S-transferase T1/2/3: A0A1D6DU91, A0A1D6E395, A0A1D6EL24, A0A1D6EM86, A0A1D6ETW3, A0A1D6F3V9, A0A1D6FRP8, A0A1D6FUM4, A0A1D6G835, A0A1D6GD63, LOC100193950, A0A1D6H4M6, A0A1D6H4M7, A0A1D6HB35, A0A1D6HFN9, A0A1D6HTN6, A0A1D6HVT8, A0A1D6I8M9, LOC100277586, A0A1D6J635, A0A1D6KCC9, A0A1D6L052, A0A1D6L5Q9, A0A1D6L7P3, A0A1D6L7T1, A0A1D6L9C9, LOC103644246, A0A1D6LHN9, A0A1D6MCT0, A0A1D6N0B2, A0A1D6NL79, A0A1D6P6R3, A0A1D6PJA3, A0A1D6PTB6, A0A1D6Q5W7, A0A1R3Q6M4, B4F8T3_MAIZE, Pco080661a, B6SXP6_MAIZE, B6U9D5_MAIZE, Piip2, B8A2V3_MAIZE, K7TUZ4_MAIZE, K7V1D8_MAIZE, K7VCZ3_MAIZE
Mixed, incl. Interferon gamma signaling, and Glutathione S-transferase T1/2/3: A0A1D6DU91, A0A1D6EL24, A0A1D6EM86, A0A1D6F3V9, A0A1D6FRP8, A0A1D6G835, LOC100193950, A0A1D6H4M6, A0A1D6H4M7, A0A1D6HB35, A0A1D6HFN9, A0A1D6HTN6, A0A1D6HVT8, A0A1D6I8M9, A0A1D6J635, A0A1D6L052, A0A1D6L5Q9, A0A1D6L7P3, A0A1D6L7T1, A0A1D6LHN9, A0A1D6MCT0, A0A1D6N0B2, A0A1D6PTB6, A0A1D6Q5W7, Pco080661a, B6SXP6_MAIZE, B6U9D5_MAIZE, B8A2V3_MAIZE, K7TUZ4_MAIZE, K7V1D8_MAIZE, K7VCZ3_MAIZE
Interferon gamma signaling, and Glutathione S-transferase T1/2/3: A0A1D6DU91, A0A1D6EL24, A0A1D6EM86, A0A1D6FRP8, LOC100193950, A0A1D6H4M6, A0A1D6H4M7, A0A1D6HB35, A0A1D6HFN9, A0A1D6HTN6, A0A1D6HVT8, A0A1D6J635, A0A1D6L052, A0A1D6L5Q9, A0A1D6L7P3, A0A1D6LHN9, A0A1D6MCT0, A0A1D6N0B2, A0A1D6Q5W7, B6U9D5_MAIZE, B8A2V3_MAIZE, K7TUZ4_MAIZE, K7V1D8_MAIZE, K7VCZ3_MAIZE
Interferon gamma signaling, and Glutathione S-transferase T1/2/3: A0A1D6DU91, A0A1D6EL24, A0A1D6EM86, A0A1D6H4M6, A0A1D6H4M7, A0A1D6HB35, A0A1D6HTN6, A0A1D6HVT8, A0A1D6J635, A0A1D6L052, A0A1D6L5Q9, A0A1D6L7P3, A0A1D6LHN9, A0A1D6N0B2, A0A1D6Q5W7, B6U9D5_MAIZE, B8A2V3_MAIZE, K7TUZ4_MAIZE, K7VCZ3_MAIZE
Guanylate-binding protein, N-terminal, and Glutathione S-transferase T1/2/3: A0A1D6EL24, A0A1D6H4M6, A0A1D6HB35, A0A1D6HTN6, A0A1D6HVT8, A0A1D6J635, A0A1D6L052, A0A1D6L5Q9, A0A1D6L7P3, A0A1D6LHN9, A0A1D6N0B2, A0A1D6Q5W7, B8A2V3_MAIZE
Guanylate-binding protein, C-terminal domain superfamily, and Purple acid phosphatase: A0A1D6J635, A0A1D6L052, A0A1D6LHN9, A0A1D6Q5W7, B8A2V3_MAIZE
RNA recognition motif. (a.k.a. RRM, RBD, or RNP domain), and Nuclear speck: A0A1D6EFB6, SC26, A0A1D6MXK8, B4FZJ1_MAIZE, Magi9101
Glutathione S-transferase Theta, C-terminal, and Guanylate-binding protein, N-terminal: A0A1D6H4M6, A0A1D6HB35, A0A1D6HTN6, A0A1D6HVT8, A0A1D6L5Q9
Hypoxanthine transport, and Barwin, conserved site: A0A1D6F3V9, A0A1D6G835, A0A1D6I8M9, A0A1D6PTB6, Pco080661a, B6SXP6_MAIZE
Mixed, incl. Memory, and Senescence domain: A0A1D6E395, A0A1D6GD63, LOC100277586, A0A1D6KCC9, A0A1D6L9C9, LOC103644246, A0A1D6NL79, A0A1D6P6R3, A0A1R3Q6M4, B4F8T3_MAIZE, Piip2
Mixed, incl. Senescence domain, and Memory: LOC100277586, A0A1D6KCC9, A0A1D6L9C9, A0A1D6NL79, B4F8T3_MAIZE, Piip2
Mixed, incl. cGMP metabolic process, and MICRORCHIDIA ATPase family: LOC100282940, LOC103647247, A0A1D6FH18, A0A1D6H1G3, A0A1D6ICL1, A0A1D6KA84, A0A1D6KZE5, A0A1D6LW05, LOC100382048, A0A1D6P257, A0A1D6QNI7, Gpm353, Pco120447, B8A1L7_MAIZE, Gpm640, APRL3
cGMP metabolic process, and Pyridoxamine 5-phosphate oxidase: LOC100282940, LOC103647247, A0A1D6H1G3, A0A1D6ICL1, A0A1D6KZE5, A0A1D6LW05, A0A1D6P257, B8A1L7_MAIZE
U2AF complex: A0A1D6F7N0, LOC103648165, Rgh3, LOC103652188, A0A1D6PJM8, Pco074093, B4FAF4_MAIZE, B4FD21_MAIZE, Umc2567, B6TRJ7_MAIZE, K7V1E2_MAIZE
Mixed, incl. MICRORCHIDIA ATPase family, and TMEM214, C-terminal, caspase 4 activator: A0A1D6FH18, A0A1D6KA84, LOC100382048, A0A1D6QNI7, Gpm353, Pco120447, Gpm640
Mostly uncharacterized, incl. Oleosin, and Seed maturation protein: A0A1D6EPZ5, Pco144726, LOC109941990, A0A1D6G2W8, A0A1D6G3D1, A0A1D6GGB1, LOC100383346, A0A1D6GNG3, A0A1D6HBJ8, A0A1D6HFV9, LOC103632923, A0A1D6IZ49, LOC103631743, LOC100285543, LOC109943654, A0A1D6KY93, A0A1D6L2Q7, LOC103644002, Pco068404, A0A1D6MLV7, NRP1, LOC100286316, A0A1D6NE35, A0A1D6NH20, Et1, LOC103656039, Bt1, Ole1, B4FKQ0_MAIZE, Pco134925, Gpm65, B6SGN7_MAIZE, B6SI10_MAIZE, B6SI42_MAIZE, Mlg3, Oleosin3, Pco126369, B6SNF5_MAIZE, B6SXH8_MAIZE, Pco080830, B6UGU4_MAIZE, B6UH67_MAIZE, AY106518, Umc2617, Umc1791, K7UIK0_MAIZE, K7UNW7_MAIZE, EREB12, K7V1Y7_MAIZE, K7V700_MAIZE, SRP1, OLE16, OLE18, BT1, MGL3
Mostly uncharacterized, incl. Seed maturation protein, and Late embryogenesis abundant (LEA) group 1: Pco144726, LOC109941990, A0A1D6GGB1, LOC100383346, A0A1D6GNG3, A0A1D6HFV9, LOC103632923, A0A1D6IZ49, LOC103631743, LOC109943654, A0A1D6KY93, A0A1D6L2Q7, LOC103644002, Pco068404, A0A1D6MLV7, LOC100286316, A0A1D6NE35, A0A1D6NH20, LOC103656039, B4FKQ0_MAIZE, B6SGN7_MAIZE, B6SI10_MAIZE, Pco126369, B6SXH8_MAIZE, Pco080830, K7UIK0_MAIZE, K7UNW7_MAIZE, K7V700_MAIZE, MGL3
Mixed, incl. Seed maturation protein, and AWPM-19-like: LOC109941990, A0A1D6GGB1, LOC100383346, A0A1D6GNG3, A0A1D6HFV9, LOC103632923, LOC103631743, A0A1D6KY93, LOC103644002, LOC100286316, A0A1D6NE35, A0A1D6NH20, LOC103656039, B4FKQ0_MAIZE, B6SGN7_MAIZE, Pco126369, B6SXH8_MAIZE
U2AF complex: LOC103652188, A0A1D6PJM8, Pco074093, B4FD21_MAIZE, B6TRJ7_MAIZE, K7V1E2_MAIZE
Mixed, incl. AWPM-19-like, and Protein of unknown function DUF760: LOC109941990, LOC100383346, A0A1D6GNG3, A0A1D6HFV9, LOC103632923, A0A1D6KY93, LOC103644002, LOC100286316, A0A1D6NH20, B6SGN7_MAIZE, Pco126369, B6SXH8_MAIZE
AWPM-19-like, and Protein of unknown function DUF760: LOC100383346, LOC103632923, A0A1D6KY93, LOC100286316, A0A1D6NH20, Pco126369
Mixed, incl. Low-temperature-induced 78kDa/65kDa, and Dehydrin: LOC109941990, A0A1D6GNG3, A0A1D6HFV9, B6SGN7_MAIZE, B6SXH8_MAIZE
Mixed, incl. Late embryogenesis abundant (LEA) group 1 , and Domain of unknown function DUF4149: Pco144726, A0A1D6IZ49, LOC109943654, A0A1D6L2Q7, Pco068404, A0A1D6MLV7, B6SI10_MAIZE, Pco080830, K7UIK0_MAIZE, K7UNW7_MAIZE, K7V700_MAIZE, MGL3
Late embryogenesis abundant (LEA) group 1 , and Domain of unknown function DUF4149: A0A1D6IZ49, LOC109943654, A0A1D6L2Q7, Pco080830, K7UIK0_MAIZE
Mixed, incl. Maintenance of dormancy, and Short-chain dehydrogenase/reductase, conserved site: Pco144726, Pco068404, B6SI10_MAIZE, K7UNW7_MAIZE, K7V700_MAIZE
